Organism: Limosilactobacillus reuteri sub reuteri DSM 20016, genome GCF_000016825.1 (Bacilli); 4 of 16 orthologous groups of one pathway present.

- SdhA, Succinate dehydrogenase, flavoprotein subunit (COG1053; EC 1.3.5.1): LREU_RS08040 (WP_003668855.1, 464 aa)
  a quinone + succinate = fumarate + a quinol
- FumC, Fumarase hydratase, class II (COG0114; EC 4.2.1.2): LREU_RS08045 (WP_003668857.1, 462 aa)
  (S)-malate = fumarate + H2O
- Mdh, Malate dehydrogenase (COG0039; EC 1.1.1.37): LREU_RS00995 (WP_011953379.1, 310 aa), LREU_RS03845 (WP_003665815.1, 319 aa), LREU_RS04775 (WP_003667903.1, 324 aa), LREU_RS06655 (WP_003668523.1, 312 aa), LREU_RS07335 (WP_003668695.1, 307 aa), LREU_RS09895 (WP_003669420.1, 316 aa)
  (S)-malate + NAD(+) = oxaloacetate + NADH + H(+)
- AllD, Malate dehydrogenase (COG2055; EC 1.1.1.37): LREU_RS03840 (WP_011953435.1, 358 aa)
  (S)-malate + NAD(+) = oxaloacetate + NADH + H(+)
Not found in this genome: GltA (COG0372), AcnA (COG1048), AcnB (COG1049), Icd (COG0538), IcdM (COG2838), LeuB (COG0473), SucA (COG0567), SucD (COG0074), SucC (COG0045), SdhB/FrdB (COG0479), TtdA (COG1951), FumA (COG1838)

Pathway or system: TCA cycle.
